Organism: Ramazzottius varieornatus. Proteins placed by automatic annotation (unreviewed entries).

Sub-pathway: isocitrate from oxaloacetate
Step 1 of 2: citrate synthase (unknown stereospecificity) (EC 2.3.3.16); citrate (Si)-synthase (EC 2.3.3.1). Genes: RvY_09961-1 (RvY_09961, A0A1D1VK56)
  oxaloacetate + acetyl-CoA + H2O = citrate + CoA + H(+) [RHEA:16845]
Step 2 of 2: aconitate hydratase (EC 4.2.1.3). Genes: RvY_13534-1 (RvY_13534, A0A1D1VN69)
  citrate = D-threo-isocitrate [RHEA:10336]

Sub-pathway: succinate from succinyl-CoA (ligase route)
Step 1 of 1: succinate--CoA ligase (ADP-forming) (EC 6.2.1.5); succinate--CoA ligase (GDP-forming) (EC 6.2.1.4). Genes: RvY_02171-1 (RvY_02171, A0A1D1UPR0), RvY_16940-1 (RvY_16940, A0A1D1W0B7)
  succinate + ATP + CoA = succinyl-CoA + ADP + phosphate [RHEA:17661]
  GTP + succinate + CoA = succinyl-CoA + GDP + phosphate [RHEA:22120]
Step 1 of 1: succinate--CoA ligase (GDP-forming) (EC 6.2.1.4). Genes: RvY_05552-1 (RvY_05552, A0A1D1UZ19)
  GTP + succinate + CoA = succinyl-CoA + GDP + phosphate [RHEA:22120]

Sub-pathway: fumarate from succinate (eukaryal route)
Step 1 of 1: succinate dehydrogenase (EC 1.3.5.1). Genes: RvY_10068-1 (RvY_10068, A0A1D1VBI7), RvY_14572 (RvY_14572-2, A0A1D1VRT6), RvY_14572 (RvY_14572-1, A0A1D1VZ17)
  a quinone + succinate = fumarate + a quinol [RHEA:40523]

Not placed at a step:
Other members. Genes: RvY_15938-1 (RvY_15938, A0A1D1VWP0)

Pathway: tricarboxylic acid cycle (carbohydrate metabolism) in Ramazzottius varieornatus.
